Coenzyme A biosynthesis in Streptomyces nigrescens

Class: Cofactor biosynthesis. Proteins placed by automatic annotation (unreviewed entries).

Sub-pathway: CoA from (R)-pantothenate
Step 1 of 5: pantothenate kinase (EC 2.7.1.33). Genes: coaX (Sliba_33980, A0A640TLU5), coaA (Sliba_44050, A0A640TLZ6)
  (R)-pantothenate + ATP = (R)-4'-phosphopantothenate + ADP + H(+) [RHEA:16373]
